L-proline biosynthesis in Xanthomonas graminis pv. arrhenatheri LMG 727

Class: Amino-acid biosynthesis. Proteins placed by automatic annotation (unreviewed entries).

Sub-pathway: L-glutamate 5-semialdehyde from L-glutamate
Step 1 of 2: glutamate 5-kinase (EC 2.7.2.11). Genes: proB (XTALMG727_0955, A0A0K2ZF38)
  L-glutamate + ATP = L-glutamyl 5-phosphate + ADP [RHEA:14877]
Step 2 of 2: glutamate-5-semialdehyde dehydrogenase (EC 1.2.1.41). Genes: proA (XTALMG727_0956, A0A0K2ZH75)
  L-glutamate 5-semialdehyde + phosphate + NADP(+) = L-glutamyl 5-phosphate + NADPH + H(+) [RHEA:19541]

Sub-pathway: L-proline from L-glutamate 5-semialdehyde
Step 1 of 1: pyrroline-5-carboxylate reductase (EC 1.5.1.2). Genes: proC (XTALMG727_1571, A0A0K2ZKJ9)
  L-proline + NADP(+) = (S)-1-pyrroline-5-carboxylate + NADPH + 2 H(+) [RHEA:14109]
  L-proline + NAD(+) = (S)-1-pyrroline-5-carboxylate + NADH + 2 H(+) [RHEA:14105]
